Amino acid metabolism > degradation > gamma-aminobutyrate (GABA) > gamma-aminobutyric acid pyruvate transaminase
Triticum aestivum, MapMan bin assignment (PLAZA 5.0)

Identifier: 4.2.2.1
Parent bin: Amino acid metabolism > degradation > gamma-aminobutyrate (GABA)

Genes assigned to this bin (8):
- LOC123151952 (probable gamma-aminobutyrate transaminase 4)
- LOC123147744 (probable gamma-aminobutyrate transaminase 3, mitochondrial)
- LOC123161053 (probable gamma-aminobutyrate transaminase 4)
- LOC123156993 (probable gamma-aminobutyrate transaminase 3, mitochondrial)
- LOC123190180 (gamma-aminobutyrate transaminase 1, mitochondrial)
- LOC123054284 (gamma-aminobutyrate transaminase 1, mitochondrial)
- LOC123165077 (probable gamma-aminobutyrate transaminase 3, mitochondrial)
- LOC100682496 (gamma-aminobutyrate transaminase 1, mitochondrial)
